# Cell wall organisation > cellulose > cellulose-hemicellulose network assembly > regulatory protein (KOBITO)

Organism: Oryza alta
Source: MapMan bin assignment (PLAZA 5.0)

Genes assigned to this bin (4):
- GWHGAZTO054055
- GWHGAZTO062262
- GWHGAZTO010021
- GWHGAZTO040459

Identifier: 21.1.2.3
Parent bin: Cell wall organisation > cellulose > cellulose-hemicellulose network assembly
